# Monobactam biosynthesis - Corynebacterium afermentans subsp. lipophilum
KEGG pathway cafe00261
Organism: Corynebacterium afermentans subsp. lipophilum (Prokaryotes > Bacteria > Actinomycetota > Corynebacterium)
Derived from the reference map by orthology, which does not show that the pathway is active here.
Class: Metabolism > Biosynthesis of other secondary metabolites

[Reactions]
  L-Aspartate => 4-Phospho-L-aspartate. ATP + L-Aspartate <=> ADP + 4-Phospho-L-aspartate (R00480, EC 2.7.2.4). Catalysed by aspartate kinase: lysC (CAFEL_00670).
  Sulfate => Adenylyl sulfate. ATP + Sulfate <=> Diphosphate + Adenylyl sulfate (R00529, EC 2.7.7.4). Catalysed by sulfate adenylyltransferase subunit 1: cysNC (CAFEL_09885); sulfate adenylyltransferase subunit 2: cysD (CAFEL_09890).
  Pyruvate + L-Aspartate 4-semialdehyde => (2S,4S)-4-Hydroxy-2,3,4,5-tetrahydrodipicolinate. L-Aspartate 4-semialdehyde + Pyruvate <=> (2S,4S)-4-Hydroxy-2,3,4,5-tetrahydrodipicolinate + H2O (R10147, EC 4.3.3.7). Catalysed by 4-hydroxy-tetrahydrodipicolinate synthase: dapA (CAFEL_06735).
  (2S,4S)-4-Hydroxy-2,3,4,5-tetrahydrodipicolinate => 2,3,4,5-Tetrahydrodipicolinate. 2,3,4,5-Tetrahydrodipicolinate + NAD+ + H2O <=> (2S,4S)-4-Hydroxy-2,3,4,5-tetrahydrodipicolinate + NADH + H+ (R04198, EC 1.17.1.8). Catalysed by 4-hydroxy-tetrahydrodipicolinate reductase: dapB (CAFEL_06745).
  (2S,4S)-4-Hydroxy-2,3,4,5-tetrahydrodipicolinate => 2,3,4,5-Tetrahydrodipicolinate. 2,3,4,5-Tetrahydrodipicolinate + NADP+ + H2O <=> (2S,4S)-4-Hydroxy-2,3,4,5-tetrahydrodipicolinate + NADPH + H+ (R04199, EC 1.17.1.8). Catalysed by 4-hydroxy-tetrahydrodipicolinate reductase: dapB.

[Other genes on the map]
  asd (CAFEL_00675): Aspartate-semialdehyde dehydrogenase [K00133; EC 1.2.1.11]
